Pathway: Amino sugar and nucleotide sugar metabolism - Sphingomonas hankookensis
KEGG pathway shan00520
Organism: Sphingomonas hankookensis (Prokaryotes > Bacteria > Alphaproteobacteria > Sphingomonas)
Derived from the reference map by orthology, which does not show that the pathway is active here.
Class: Metabolism > Glycan biosynthesis and metabolism

UDP-MurNAc biosynthesis, Fru-6P => UDP-MurNAc (module M00995, complete in this genome):
(1) D-Fructose 6-phosphate => D-Glucosamine 6-phosphate. L-Glutamine + D-Fructose 6-phosphate <=> L-Glutamate + D-Glucosamine 6-phosphate (R00768, EC 2.6.1.16). Catalysed by glutamine---fructose-6-phosphate transaminase (isomerizing): glmS (PPZ50_15960), PPZ50_06160.
(2) D-Glucosamine 6-phosphate <=> alpha-D-Glucosamine 1-phosphate. alpha-D-Glucosamine 1-phosphate <=> D-Glucosamine 6-phosphate (R02060, EC 5.4.2.10). Catalysed by phosphoglucosamine mutase: glmM (PPZ50_08100).
(3) alpha-D-Glucosamine 1-phosphate => N-Acetyl-alpha-D-glucosamine 1-phosphate. Acetyl-CoA + alpha-D-Glucosamine 1-phosphate <=> CoA + N-Acetyl-alpha-D-glucosamine 1-phosphate (R05332, EC 2.3.1.157). Catalysed by bifunctional UDP-N-acetylglucosamine pyrophosphorylase / glucosamine-1-phosphate N-acetyltransferase: glmU (PPZ50_15965).
(4) N-Acetyl-alpha-D-glucosamine 1-phosphate => UDP-N-acetyl-alpha-D-glucosamine. UTP + N-Acetyl-alpha-D-glucosamine 1-phosphate <=> Diphosphate + UDP-N-acetyl-alpha-D-glucosamine (R00416, EC 2.7.7.23). Catalysed by bifunctional UDP-N-acetylglucosamine pyrophosphorylase / glucosamine-1-phosphate N-acetyltransferase: glmU.
(5) UDP-N-acetyl-alpha-D-glucosamine => UDP-N-acetyl-3-(1-carboxyvinyl)-D-glucosamine. Phosphoenolpyruvate + UDP-N-acetyl-alpha-D-glucosamine <=> UDP-N-acetyl-3-(1-carboxyvinyl)-D-glucosamine + Orthophosphate (R00660, EC 2.5.1.7). Catalysed by UDP-N-acetylglucosamine 1-carboxyvinyltransferase: murA (PPZ50_16870).
(6) UDP-N-acetyl-3-(1-carboxyvinyl)-D-glucosamine => UDP-N-acetylmuramate. UDP-N-acetylmuramate + NAD+ <=> UDP-N-acetyl-3-(1-carboxyvinyl)-D-glucosamine + NADH + H+ (R03191, EC 1.3.1.98). Catalysed by UDP-N-acetylmuramate dehydrogenase: murB (PPZ50_08790). Alternatively: UDP-N-acetylmuramate + NADP+ <=> UDP-N-acetyl-3-(1-carboxyvinyl)-D-glucosamine + NADPH + H+ (R03192, EC 1.3.1.98). Catalysed by UDP-N-acetylmuramate dehydrogenase: murB.

UDP-GlcA/GalA biosynthesis, UDP-Glc => UDP-GlcA => UDP-GalA (module M00999, complete in this genome):
(1) UDP-glucose => UDP-glucuronate. UDP-glucose + H2O + 2 NAD+ <=> UDP-glucuronate + 2 NADH + 2 H+ (R00286, EC 1.1.1.22). Catalysed by UDPglucose 6-dehydrogenase: PPZ50_16685, PPZ50_18180.
(2) UDP-glucuronate <=> UDP-D-galacturonate (R01385, EC 5.1.3.6). Catalysed by UDP-glucuronate 4-epimerase: PPZ50_16680.

UDP-Galf biosynthesis, UDP-Glc => UDP-Galf (module M01004, complete in this genome):
(1) UDP-glucose <=> UDP-alpha-D-galactose (R00291, EC 5.1.3.2). Catalysed by UDP-glucose 4-epimerase: galE (PPZ50_01820).
(2) UDP-alpha-D-galactose <=> UDP-alpha-D-galactofuranose (R00505, EC 5.4.99.9). Catalysed by UDP-galactopyranose mutase: glf (PPZ50_17010).

UDP-MurNAc biosynthesis, anhMurNAc => UDP-MurNAc (module M00996, partly present):
(1) 1,6-Anhydro-N-acetyl-beta-muramate => N-Acetylmuramic acid 6-phosphate. ATP + 1,6-Anhydro-N-acetyl-beta-muramate + H2O <=> ADP + N-Acetylmuramic acid 6-phosphate (R12755, EC 2.7.1.170). Catalysed by anhydro-N-acetylmuramic acid kinase: PPZ50_13290.
(2) N-Acetylmuramic acid 6-phosphate => N-Acetylmuramate. Reaction R11785. No gene is listed for this step.
(3) N-Acetylmuramate => N-Acetylmuramic acid alpha-1-phosphate. N-Acetylmuramate + ATP <=> N-Acetylmuramic acid alpha-1-phosphate + ADP (R11024, EC 2.7.1.221). Catalysed by N-acetylmuramate 1-kinase: PPZ50_13620.
(4) N-Acetylmuramic acid alpha-1-phosphate => UDP-N-acetylmuramate. N-Acetylmuramic acid alpha-1-phosphate + UTP <=> UDP-N-acetylmuramate + Diphosphate (R11025, EC 2.7.7.99). Catalysed by N-acetyl-alpha-D-muramate 1-phosphate uridylyltransferase: PPZ50_13615.

UDP-Glc biosynthesis, Glc => UDP-Glc (module M00549, partly present):
(1) alpha-D-Glucose => alpha-D-Glucose 6-phosphate. Reaction R01786 or R02189. No gene is listed for this step.
(2) alpha-D-Glucose 6-phosphate <=> D-Glucose 1-phosphate. D-Glucose 1-phosphate <=> alpha-D-Glucose 6-phosphate (R00959, EC 5.4.2.2). Catalysed by phosphoglucomutase: PPZ50_16725.
(3) D-Glucose 1-phosphate <=> UDP-glucose. UTP + D-Glucose 1-phosphate <=> Diphosphate + UDP-glucose (R00289, EC 2.7.7.9). Catalysed by UTP--glucose-1-phosphate uridylyltransferase: galU (PPZ50_16790).

GDP-Man biosynthesis, Man => GDP-Man (module M01015, partly present):
(1) D-Mannose => D-Mannose 6-phosphate. Reaction R01326. No gene is listed for this step.
(2) D-Mannose 6-phosphate <=> D-Mannose 1-phosphate (R01818, EC 5.4.2.8). Catalysed by phosphomannomutase: PPZ50_00430.
(3) D-Mannose 1-phosphate <=> GDP-mannose. GTP + D-Mannose 1-phosphate <=> Diphosphate + GDP-mannose (R00885, EC 2.7.7.13). Catalysed by mannose-1-phosphate guanylyltransferase: PPZ50_16430.

Further reactions:
* N-Acetyl-D-glucosamine => N-Acetyl-D-glucosamine 6-phosphate. ATP + N-Acetyl-D-glucosamine <=> ADP + N-Acetyl-D-glucosamine 6-phosphate (R01201, EC 2.7.1.59). Catalysed by N-acetylglucosamine kinase: PPZ50_00595.
* UDP-N-acetyl-alpha-D-glucosamine <=> UDP-N-acetyl-D-mannosamine (R00420, EC 5.1.3.14). Catalysed by UDP-N-acetylglucosamine 2-epimerase (non-hydrolysing): wecB (PPZ50_15980).
* N-Acetyl-D-glucosamine 6-phosphate => D-Glucosamine 6-phosphate. N-Acetyl-D-glucosamine 6-phosphate + H2O <=> D-Glucosamine 6-phosphate + Acetate (R02059, EC 3.5.1.25). Catalysed by N-acetylglucosamine-6-phosphate deacetylase: nagA (PPZ50_06165).
* N-Acetyl-D-glucosamine => N-Acetyl-D-glucosamine 6-phosphate. Protein N(pi)-phospho-L-histidine + N-Acetyl-D-glucosamine <=> Protein histidine + N-Acetyl-D-glucosamine 6-phosphate (R05199, EC 2.7.1.193). Catalysed by N-acetylglucosamine PTS system EIICBA or EIICB component: nagE (PPZ50_06175).
* N-Acetyl-D-glucosamine => N-Acetyl-alpha-D-glucosamine 1-phosphate. N-Acetyl-D-glucosamine + ATP <=> N-Acetyl-alpha-D-glucosamine 1-phosphate + ADP (R08968, EC 2.7.1.162, 2.7.1.-). Catalysed by N-acetylmuramate 1-kinase: PPZ50_13620.
* D-Glucosamine => D-Glucosamine 6-phosphate. ATP + D-Glucosamine <=> ADP + D-Glucosamine 6-phosphate (R01961, EC 2.7.1.8). Catalysed by glucosamine kinase: PPZ50_06740.
* Chitobiose => N-Acetyl-D-glucosamine. Chitobiose + H2O <=> 2 N-Acetyl-D-glucosamine (R00022, EC 3.2.1.52). Catalysed by beta-N-acetylhexosaminidase: nagZ (PPZ50_08850); hexosaminidase: PPZ50_06145.
* N-Acetylmuramic acid 6-phosphate <=> N-Acetyl-D-glucosamine 6-phosphate. (R)-Lactate + N-Acetyl-D-glucosamine 6-phosphate <=> N-Acetylmuramic acid 6-phosphate + H2O (R08555, EC 4.2.1.126). Catalysed by N-acetylmuramic acid 6-phosphate etherase: PPZ50_06615.
* alpha-D-Glucose 6-phosphate <=> beta-D-Fructose 6-phosphate (R02740, EC 5.3.1.9). Catalysed by glucose-6-phosphate isomerase: pgi (PPZ50_08085).
* alpha-D-Glucose 6-phosphate <=> D-Fructose 6-phosphate (R13199, EC 5.3.1.9). Catalysed by glucose-6-phosphate isomerase: pgi.
* D-Glucose 1-phosphate <=> ADP-glucose. ATP + D-Glucose 1-phosphate <=> Diphosphate + ADP-glucose (R00948, EC 2.7.7.27). Catalysed by glucose-1-phosphate adenylyltransferase: glgC (PPZ50_09835).
* 1,4-beta-D-Xylan => D-Xylose. D-Xylose + 1,4-beta-D-Xylan <=> 1,4-beta-D-Xylan + H2O (R01433, EC 3.2.1.37). Catalysed by xylan 1,4-beta-xylosidase: PPZ50_10455.
* UDP-L-arabinose <=> UDP-L-arabinofuranose (R09009, EC 5.4.99.9). Catalysed by UDP-galactopyranose mutase: glf.
* Arabinan => L-Arabinose. Arabinan + H2O <=> Arabinan + L-Arabinose (R01762, EC 3.2.1.55). Catalysed by alpha-L-arabinofuranosidase: PPZ50_00920.
* D-Mannose => D-Mannose 6-phosphate. Protein N(pi)-phospho-L-histidine + D-Mannose <=> Protein histidine + D-Mannose 6-phosphate (R02630, EC 2.7.1.191). Catalysed by mannose PTS system EIIA component: PPZ50_14900.
* D-Fructose => D-Fructose 6-phosphate. ATP + D-Fructose <=> ADP + D-Fructose 6-phosphate (R00760, EC 2.7.1.4). Catalysed by fructokinase: PPZ50_14690, PPZ50_00635.

Other genes on the map:
* wecC (PPZ50_15985): UDP-N-acetyl-D-mannosamine dehydrogenase [K02472; EC 1.1.1.336]
* PPZ50_18395: nucleotide sugar dehydrogenase [K13015; EC 1.1.1.136]
* PPZ50_18400: Gfo/Idh/MocA family oxidoreductase [K13020; EC 1.1.1.335]
* PPZ50_18410: DegT/DnrJ/EryC1/StrS family aminotransferase [K13017; EC 2.6.1.98]
* PPZ50_18405: DapH/DapD/GlmU-related protein [K13018; EC 2.3.1.201]
* PPZ50_17990: polysaccharide biosynthesis protein [K15894; EC 4.2.1.115]

Modules complete in this genome:
* UDP-GlcNAc biosynthesis, prokaryotes, Fru-6P => UDP-GlcNAc (M00909)
* UDP-MurNAc biosynthesis, Fru-6P => UDP-MurNAc (M00995)
* UDP-GlcA/GalA biosynthesis, UDP-Glc => UDP-GlcA => UDP-GalA (M00999)
* UDP-Galf biosynthesis, UDP-Glc => UDP-Galf (M01004)
